Organism: Rubrobacter xylanophilus DSM 9941. Proteins placed by automatic annotation (unreviewed entries).

Sub-pathway: L-histidine from 5-phospho-alpha-D-ribose 1-diphosphate
Step 3 of 9: phosphoribosyl-AMP cyclohydrolase (EC 3.5.4.19); phosphoribosyl-ATP diphosphatase (EC 3.6.1.31). Genes: hisI (Rxyl_2116, Q1AU68)
  1-(5-phospho-beta-D-ribosyl)-5'-AMP + H2O = 1-(5-phospho-beta-D-ribosyl)-5-[(5-phospho-beta-D-ribosylamino)methylideneamino]imidazole-4-carboxamide [RHEA:20049]
  1-(5-phospho-beta-D-ribosyl)-ATP + H2O = 1-(5-phospho-beta-D-ribosyl)-5'-AMP + diphosphate + H(+) [RHEA:22828]
Step 5 of 9: imidazole glycerol-phosphate synthase (EC 4.3.2.10). Genes: hisF (Rxyl_2117, Q1AU67)
  5-[(5-phospho-1-deoxy-D-ribulos-1-ylimino)methylamino]-1-(5-phospho-beta-D-ribosyl)imidazole-4-carboxamide + L-glutamine = D-erythro-1-(imidazol-4-yl)glycerol 3-phosphate + 5-amino-1-(5-phospho-beta-D-ribosyl)imidazole-4-carboxamide + L-glutamate + H(+) [RHEA:24793]
Step 5 of 9: imidazole glycerol-phosphate synthase (EC 4.3.2.10); glutaminase (EC 3.5.1.2). Genes: hisH (Rxyl_1104, Q1AX08)
  5-[(5-phospho-1-deoxy-D-ribulos-1-ylimino)methylamino]-1-(5-phospho-beta-D-ribosyl)imidazole-4-carboxamide + L-glutamine = D-erythro-1-(imidazol-4-yl)glycerol 3-phosphate + 5-amino-1-(5-phospho-beta-D-ribosyl)imidazole-4-carboxamide + L-glutamate + H(+) [RHEA:24793]
  L-glutamine + H2O = L-glutamate + NH4(+) [RHEA:15889]
Step 8 of 9: histidinol-phosphatase (EC 3.1.3.15). Genes: Rxyl_2572 (Q1ASY9)
  L-histidinol phosphate + H2O = L-histidinol + phosphate [RHEA:14465]
Step 9 of 9: histidinol dehydrogenase (EC 1.1.1.23). Genes: hisD (Rxyl_1102, Q1AX10)
  L-histidinol + 2 NAD(+) + H2O = L-histidine + 2 NADH + 3 H(+) [RHEA:20641]

Pathway: L-histidine biosynthesis (amino-acid biosynthesis) in Rubrobacter xylanophilus DSM 9941.
